Organism: Symbiodinium necroappetens. Proteins placed by automatic annotation (unreviewed entries).

Sub-pathway: NAD(+) from deamido-NAD(+) (L-Gln route)
Step 1 of 1: NAD(+) synthase (glutamine-hydrolyzing) (EC 6.3.5.1). Genes: nadsyn1 (SNEC2469_LOCUS2595, A0A812JWY7)
  deamido-NAD(+) + L-glutamine + ATP + H2O = L-glutamate + AMP + diphosphate + NAD(+) + H(+) [RHEA:24384]

Sub-pathway: nicotinamide D-ribonucleotide from 5-phospho-alpha-D-ribose 1-diphosphate and nicotinamide
Step 1 of 1: nicotinamide phosphoribosyltransferase (EC 2.4.2.12). Genes: NAMPT (SNEC2469_LOCUS11614, A0A812R8P0), NAMPT (SNEC2469_LOCUS11865, A0A812RD10), Nampt (SNEC2469_LOCUS17603, A0A812VDF9)
  beta-nicotinamide D-ribonucleotide + diphosphate = 5-phospho-alpha-D-ribose 1-diphosphate + nicotinamide + H(+) [RHEA:16149]

Sub-pathway: quinolinate from L-kynurenine
Step 2 of 3: kynureninase (EC 3.7.1.3). Genes: kynU (SNEC2469_LOCUS9718, A0A812QDQ4)
  L-kynurenine + H2O = anthranilate + L-alanine + H(+) [RHEA:16813]
  3-hydroxy-L-kynurenine + H2O = 3-hydroxyanthranilate + L-alanine + H(+) [RHEA:25143]
Step 2 of 3: kynureninase (EC 3.7.1.3). Genes: kynu (SNEC2469_LOCUS26782, A0A813A6C8)
  3-hydroxy-L-kynurenine + H2O = 3-hydroxyanthranilate + L-alanine + H(+) [RHEA:25143]
  L-kynurenine + H2O = anthranilate + L-alanine + H(+) [RHEA:16813]

Sub-pathway: nicotinate D-ribonucleotide from quinolinate
Step 1 of 1: nicotinate-nucleotide diphosphorylase (carboxylating) (EC 2.4.2.19). Genes: qprt (SNEC2469_LOCUS13583, A0A812SGX7)
  nicotinate beta-D-ribonucleotide + CO2 + diphosphate = quinolinate + 5-phospho-alpha-D-ribose 1-diphosphate + 2 H(+) [RHEA:12733]

Not placed at a step:
Other members. Genes: phrB (SNEC2469_LOCUS2008, A0A812JMS5), nadD (SNEC2469_LOCUS7112, A0A812N107), nadD (SNEC2469_LOCUS15890, A0A812U3Z6), NAMPT (SNEC2469_LOCUS18846, A0A812W4B6), NAMPT (SNEC2469_LOCUS23582, A0A812YWH7), nadE (SNEC2469_LOCUS34195, A0A813C9V7)

Pathway: NAD(+) biosynthesis (cofactor biosynthesis) in Symbiodinium necroappetens.
